EMBL GEMs Bergeriella denitrificans NBRC 102155: Transport, Outer Membrane Porin
Organism: Bergeriella denitrificans NBRC 102155
67 reactions and 5 genes.
The model file names no subsystems; reactions are grouped by the subsystem or pathway that their identifiers have in BiGG, VMH, KEGG or MetaCyc, so a group may be only a fragment of its pathway.

reaction | equation | compartment | EC | gene rule | PMID
2PGtex: D Glycerate 2 phosphate transport via diffusion extracellular to periplasm | D-Glycerate 2-phosphate [extracellular space] <=> D-Glycerate 2-phosphate [periplasm] | several | - | - | -
3PGtex: 3 Phospho D glycerate transport via diffusion extracellular to periplasm | 3-Phospho-D-glycerate [extracellular space] <=> 3-Phospho-D-glycerate [periplasm] | several | - | - | -
ACtex: Acetate transport via diffusion (extracellular to periplasm) | Acetate [extracellular space] <=> Acetate [periplasm] | several | - | WP_066080380.1 | -
ADEtex: Adenine transport via diffusion (extracellular to periplasm) | Adenine [extracellular space] <=> Adenine [periplasm] | several | - | - | -
ALAALAtex: D-alanyl-D-alanine (DalaDala) transport via diffusion (extracellular to periplasm) | D-Alanyl-D-alanine [extracellular space] <=> D-Alanyl-D-alanine [periplasm] | several | - | - | -
ALAtex: L-alanine transport via diffusion (extracellular to periplasm) | L-Alanine [extracellular space] <=> L-Alanine [periplasm] | several | - | - | -
ARGtex: L-arginine transport via diffusion (extracellular to periplasm) | L-Arginine [extracellular space] <=> L-Arginine [periplasm] | several | - | WP_066078439.1 | -
ASNtex: L-asparagine transport via diffusion (extracellular to periplasm) | L-Asparagine [extracellular space] <=> L-Asparagine [periplasm] | several | - | - | -
BUTtex: Butyrate transport via diffusion (extracellular to periplasm) | Butyrate (n-C4:0) [extracellular space] <=> Butyrate (n-C4:0) [periplasm] | several | - | WP_066080380.1 | -
CA2tex: Calcium (Ca+2) transport via diffusion (extracellular to periplasm) | Calcium [extracellular space] <=> Calcium [periplasm] | several | 3.6.3.8 | WP_066080380.1 | -
CD2tex: Cadmium (Cd+2) transport via diffusion (extracellular to periplasm) | Cadmium [extracellular space] <=> Cadmium [periplasm] | several | - | WP_066080380.1 | -
CHLtex: Choline transport via diffusion (extracellular to periplasm) | Choline [extracellular space] <=> Choline [periplasm] | several | - | - | -
CLtex: Chloride (Cl-1) transport via diffusion (extracellular to periplasm) | Chloride [extracellular space] <=> Chloride [periplasm] | several | - | WP_066080380.1 | -
CO2tex: CO2 transport via diffusion (extracellular to periplasm) | CO2 [extracellular space] <=> CO2 [periplasm] | several | - | WP_066080380.1 | -
COBALT2tex: Cobalt (Co+2) transport via diffusion (extracellular to periplasm) | Co2+ [extracellular space] <=> Co2+ [periplasm] | several | - | WP_066080380.1 | -
CU2tex: Copper (Cu+2) transport via diffusion (extracellular to periplasm) | Cu2+ [extracellular space] <=> Cu2+ [periplasm] | several | - | WP_066080380.1 | -
DALAtex: D-Alanine transport via diffusion (extracellular to periplasm) | D-Alanine [extracellular space] <=> D-Alanine [periplasm] | several | - | - | -
DARBtex: D-arabinose transport via diffusion (extracellular to periplasm) | D Arabinose [extracellular space] <=> D Arabinose [periplasm] | several | - | - | -
DCAtex: Decanoate transport via diffusion (extracellular to periplasm) | Decanoate (n-C10:0) [extracellular space] <=> Decanoate (n-C10:0) [periplasm] | several | - | - | -
ETOHtex: Ethanol transport via diffusion (extracellular to periplasm) | Ethanol [extracellular space] <=> Ethanol [periplasm] | several | - | WP_066080380.1 | -
FE2tex: Iron (II) transport via diffusion (extracellular to periplasm) | Fe2+ [extracellular space] <=> Fe2+ [periplasm] | several | - | WP_066080380.1 | -
FE3tex: Iron (III) transport via diffusion (extracellular to periplasm) | Fe3+ [extracellular space] <=> Fe3+ [periplasm] | several | - | WP_066080380.1 | -
FORtex: Formate transport via diffusion (extracellular to periplasm) | Formate [extracellular space] <=> Formate [periplasm] | several | - | WP_066080380.1 | -
G3PEtex: Glycero-3-phosphoethanolamine transport via diffusion (extracellular to periplasm) | Sn-Glycero-3-phosphoethanolamine [extracellular space] <=> Sn-Glycero-3-phosphoethanolamine [periplasm] | several | - | - | -
GLCtex: Glucose transport via diffusion (extracellular to periplasm) | D-Glucose [extracellular space] <=> D-Glucose [periplasm] | several | - | - | -
GLCURtex: D-glucuronat transport via diffusion (extracellular to periplasm) | D-Glucuronate [extracellular space] <=> D-Glucuronate [periplasm] | several | - | WP_066080380.1 | -
GLYCtex: Glycerol transport via diffusion (extracellular to periplasm) | Glycerol [extracellular space] <=> Glycerol [periplasm] | several | - | WP_066080380.1 | -
GLYtex: Glycine transport via diffusion (extracellular to periplasm) | Glycine [extracellular space] <=> Glycine [periplasm] | several | - | - | -
H2Otex: H2O transport via diffusion (extracellular to periplasm) | H2O [extracellular space] <=> H2O [periplasm] | several | - | WP_066077660.1 or WP_066079842.1 or WP_066080380.1 or WP_066081271.1 (can also be spontaneous) | -
H2tex: Hydrogen transport via diffusion (extracellular to periplasm) | H2 [extracellular space] <=> H2 [periplasm] | several | - | WP_066080380.1 | -
HCINNMtex: 3-hydroxycinnamic acid transport via diffusion (extracellular to periplasm) | 3-hydroxycinnamic acid [extracellular space] <=> 3-hydroxycinnamic acid [periplasm] | several | - | - | -
HPPPNtex: 3-(3-hydroxyphenyl)propionate transport via diffusion (extracellular to periplasm) | 3-(3-hydroxy-phenyl)propionate [extracellular space] <=> 3-(3-hydroxy-phenyl)propionate [periplasm] | several | - | - | -
Htex: Proton transport via diffusion (extracellular to periplasm) | H+ [extracellular space] <=> H+ [periplasm] | several | - | WP_066080380.1 | -
HYXNtex: Hypoxanthine transport via diffusion (extracellular to periplasm) | Hypoxanthine [extracellular space] <=> Hypoxanthine [periplasm] | several | - | WP_066080380.1 | -
IDONtex: L-idonate transport via diffusion (extracellular to periplasm) | L-Idonate [extracellular space] <=> L-Idonate [periplasm] | several | - | - | -
ILEtex: L-isoleucine transport via diffusion (extracellular to periplasm) | L-Isoleucine [extracellular space] <=> L-Isoleucine [periplasm] | several | - | WP_066080380.1 | -
Ktex: Potassium transport via diffusion (extracellular to periplasm) | Potassium [extracellular space] <=> Potassium [periplasm] | several | - | WP_066080380.1 | -
LEUtex: L-leucine transport via diffusion (extracellular to periplasm) | L-Leucine [extracellular space] <=> L-Leucine [periplasm] | several | - | WP_066080380.1 | -
LYStex: L-lysine transport via diffusion (extracellular to periplasm) | L-Lysine [extracellular space] <=> L-Lysine [periplasm] | several | - | WP_066078439.1 or WP_066080380.1 | -
MEOHtex: Methanol transport via diffusion (extracellular to periplasm) | Methanol [extracellular space] <=> Methanol [periplasm] | several | - | WP_066080380.1 | -
MG2tex: Magnesium (Mg+2) transport via diffusion (extracellular to periplasm) | Magnesium [extracellular space] <=> Magnesium [periplasm] | several | - | WP_066080380.1 | -
MNtex: Manganese (Mn+2) transport via diffusion (extracellular to periplasm) | Mn2+ [extracellular space] <=> Mn2+ [periplasm] | several | - | WP_066080380.1 | -
MOBDtex: Molybdate transport via diffusion (extracellular to periplasm) | Molybdate [extracellular space] <=> Molybdate [periplasm] | several | - | WP_066080380.1 | -
N2Otex: Nitrious oxide transport via diffusion (extracellular to periplasm) | Nitrous oxide [extracellular space] <=> Nitrous oxide [periplasm] | several | - | - | -
NAtex: Sodium transport via diffusion (extracellular to periplasm) | Sodium [extracellular space] <=> Sodium [periplasm] | several | - | WP_066080380.1 | -
NH4tex: Ammonia transport via diffusion (extracellular to periplasm) | Ammonium [extracellular space] <=> Ammonium [periplasm] | several | - | WP_066080380.1 (can also be spontaneous) | -
NI2tex: Nickel transport via diffusion (extracellular to periplasm) | Nickel [extracellular space] <=> Nickel [periplasm] | several | - | WP_066080380.1 | -
NO2tex: Nitrite transport via diffusion (extracellular to periplasm) | Nitrite [extracellular space] <=> Nitrite [periplasm] | several | - | WP_066080380.1 | -
NO3tex: Nitrate transport via diffusion (extracellular to periplasm) | Nitrate [extracellular space] <=> Nitrate [periplasm] | several | - | WP_066080380.1 | -
OCTAtex: Octanoate transport via diffusion (extracellular to periplasm) | Octanoate (n-C8:0) [extracellular space] <=> Octanoate (n-C8:0) [periplasm] | several | - | - | -
PEPtex: Phosphoenolpyruvate transport via diffusion extracellular to periplasm | Phosphoenolpyruvate [extracellular space] <=> Phosphoenolpyruvate [periplasm] | several | - | - | -
PItex: Phosphate transport via diffusion (extracellular to periplasm) | Phosphate [extracellular space] <=> Phosphate [periplasm] | several | - | WP_066080380.1 | -
PPAtex: Propionate transport via diffusion | Propionate (n-C3:0) [extracellular space] <=> Propionate (n-C3:0) [periplasm] | several | - | WP_066080380.1 | -
PROGLYtex: L-Prolinylglycine transport via diffusion (extracellular to periplasm) | L-Prolinylglycine [extracellular space] <=> L-Prolinylglycine [periplasm] | several | - | - | -
PROtex: L-proline transport via diffusion (extracellular to periplasm) | L-Proline [extracellular space] <=> L-Proline [periplasm] | several | - | WP_066078439.1 | -
PTRCtex: Putrescine transport via diffusion (extracellular to periplasm) | Putrescine [extracellular space] <=> Putrescine [periplasm] | several | - | - | -
PYRtex: Pyruvate transport via diffusion (extracellular to periplasm) | Pyruvate [extracellular space] <=> Pyruvate [periplasm] | several | - | WP_066080380.1 | -
SERtex: L-serine transport via diffusion (extracellular to periplasm) | L-Serine [extracellular space] <=> L-Serine [periplasm] | several | - | - | -
SO3tex: Sulfite transport via diffusion (extracellular to periplasm) | Sulfite [extracellular space] <=> Sulfite [periplasm] | several | - | WP_066080380.1 | -
SO4tex: Sulfate transport via diffusion (extracellular to periplasm) | Sulfate [extracellular space] <=> Sulfate [periplasm] | several | - | WP_066080380.1 | -
TAURtex: Taurine transport via diffusion (extracellular to periplasm) | Taurine [extracellular space] <=> Taurine [periplasm] | several | - | WP_066080380.1 | -
TRPtex: L-tryptophan transport via diffusion (extracellular to periplasm) | L-Tryptophan [extracellular space] <=> L-Tryptophan [periplasm] | several | - | - | -
TSULtex: Thiosulfate transport via diffusion (extracellular to periplasm) | Thiosulfate [extracellular space] <=> Thiosulfate [periplasm] | several | - | WP_066080380.1 | -
TYRtex: L-tyrosine transport via diffusion (extracellular to periplasm) | L-Tyrosine [extracellular space] <=> L-Tyrosine [periplasm] | several | - | WP_066078439.1 | -
VALtex: L-valine transport via diffusion (extracellular to periplasm) | L-Valine [extracellular space] <=> L-Valine [periplasm] | several | - | WP_066080380.1 | -
XANtex: Xanthine transport via diffusion (extracellular to periplasm) | Xanthine [extracellular space] <=> Xanthine [periplasm] | several | - | - | -
Zn2tex: Zinc (Zn+2) transport via diffusion (extracellular to periplasm) | Zinc [extracellular space] <=> Zinc [periplasm] | several | - | WP_066080380.1 | -

Genes: WP_066080380.1, WP_066078439.1, WP_066077660.1, WP_066079842.1, WP_066081271.1